Pathway: Ribosome - Streptomyces xanthophaeus
KEGG pathway sxt03010
Organism: Streptomyces xanthophaeus (Prokaryotes > Bacteria > Actinomycetota > Streptomyces)
Genes are placed on KEGG's reference pathway by orthology. The organism may not use every step.
Class: Genetic Information Processing > Translation

Genes:
- rpsA_2 (KPP03845_102195): 30S ribosomal protein S1 [K02945]
- rpsB (KPP03845_105355): 30S ribosomal protein S2 [K02967]
- rpsC (KPP03845_104503): 30S ribosomal protein S3 [K02982]
- rpsD (KPP03845_101741): 30S ribosomal protein S4 [K02986]
- rpsE (KPP03845_104514): 30S ribosomal protein S5 [K02988]
- rpsF (KPP03845_103890): 30S ribosomal protein S6 [K02990]
- rpsG (KPP03845_104490): 30S ribosomal protein S7 [K02992]
- rpsH (KPP03845_104511): 30S ribosomal protein S8 [K02994]
- rpsI (KPP03845_104530): 30S ribosomal protein S9 [K02996]
- rpsJ (KPP03845_104496): 30S ribosomal protein S10 [K02946]
- rpsK (KPP03845_104523): 30S ribosomal protein S11 [K02948]
- rpsL (KPP03845_104489): 30S ribosomal protein S12 [K02950]
- rpsM_2 (KPP03845_104522): 30S ribosomal protein S13 [K02952]
- rpsZ (KPP03845_104510): 30S ribosomal protein S14 type Z [K02954]
- rpsN (KPP03845_105867): 30S ribosomal protein S14 [K02954]
- rpsO (KPP03845_105429): 30S ribosomal protein S15 [K02956]
- rpsP (KPP03845_105338): 30S ribosomal protein S16 [K02959]
- rpsQ (KPP03845_104506): 30S ribosomal protein S17 [K02961]
- rpsR1_1 (KPP03845_103892): 30S ribosomal protein S18 1 [K02963]
- rpsR1_2 (KPP03845_105861): 30S ribosomal protein S18 1 [K02963]
- rpsS (KPP03845_104501): 30S ribosomal protein S19 [K02965]
- rpsT (KPP03845_102707): 30S ribosomal protein S20 [K02968]
- rplA (KPP03845_104476): 50S ribosomal protein L1 [K02863]
- rplB (KPP03845_104500): 50S ribosomal protein L2 [K02886]
- rplC (KPP03845_104497): 50S ribosomal protein L3 [K02906]
- rplD (KPP03845_104498): 50S ribosomal protein L4 [K02926]
- rplE (KPP03845_104509): 50S ribosomal protein L5 [K02931]
- rplF (KPP03845_104512): 50S ribosomal protein L6 [K02933]
- rplL (KPP03845_104479): 50S ribosomal protein L7/L12 [K02935]
- rplI (KPP03845_103893): 50S ribosomal protein L9 [K02939]
- rplJ (KPP03845_104478): 50S ribosomal protein L10 [K02864]
- rplK (KPP03845_104475): 50S ribosomal protein L11 [K02867]
- rplM (KPP03845_104529): 50S ribosomal protein L13 [K02871]
- rplN (KPP03845_104507): 50S ribosomal protein L14 [K02874]
- rplO (KPP03845_104516): 50S ribosomal protein L15 [K02876]
- rplP (KPP03845_104504): 50S ribosomal protein L16 [K02878]
- rplQ (KPP03845_104525): 50S ribosomal protein L17 [K02879]
- rplR (KPP03845_104513): 50S ribosomal protein L18 [K02881]
- rplS (KPP03845_105342): 50S ribosomal protein L19 [K02884]
- rplT (KPP03845_101838): 50S ribosomal protein L20 [K02887]
- rplU (KPP03845_102764): 50S ribosomal protein L21 [K02888]
- rplV (KPP03845_104502): 50S ribosomal protein L22 [K02890]
- rplW (KPP03845_104499): 50S ribosomal protein L23 [K02892]
- rplX (KPP03845_104508): 50S ribosomal protein L24 [K02895]
- rplY (KPP03845_103227): 50S ribosomal protein L25 [K02897]
- rpmA (KPP03845_102763): 50S ribosomal protein L27 [K02899]
- rpmB_1 (KPP03845_105308): 50S ribosomal protein L28 [K02902]
- rpmB_2 (KPP03845_105868): 50S ribosomal protein L28 [K02902]
- rpmC (KPP03845_104505): 50S ribosomal protein L29 [K02904]
- rpmD (KPP03845_104515): 50S ribosomal protein L30 [K02907]
- rpmE (KPP03845_105096): 50S ribosomal protein L31 [K02909]
- rpmE2 (KPP03845_105863): 50S ribosomal protein L31 type B [K02909]
- rpmF_1 (KPP03845_105315): 50S ribosomal protein L32 [K02911]
- rpmF_2 (KPP03845_105866): 50S ribosomal protein L32 [K02911]
- rpmG2_1 (KPP03845_104461): 50S ribosomal protein L33 2 [K02913]
- rpmG2_2 (KPP03845_105864): 50S ribosomal protein L33 2 [K02913]
- rpmI (KPP03845_101839): 50S ribosomal protein L35 [K02916]
- rpmJ (KPP03845_104521): 50S ribosomal protein L36 [K02919]
- KPP03845_101586: 16S ribosomal RNA [K01977]
